Wnt signaling pathway - Corvus brachyrhynchos (American crow)
KEGG pathway cbrc04310
Organism: Corvus brachyrhynchos (American crow) (Eukaryotes > Animals > Birds > Passeriformes)
Projected from a reference pathway through KEGG orthologs, so not all of it need apply to this organism.
Class: Environmental Information Processing > Signal transduction

Wnt proteins are secreted morphogens that are required for basic developmental processes, such as cell-fate specification, progenitor-cell proliferation and the control of asymmetric cell division, in many different species and organs. There are at least three different Wnt pathways: the canonical pathway, the planar cell polarity (PCP) pathway and the Wnt/Ca2+ pathway. In the canonical Wnt pathway, the major effect of Wnt ligand binding to its receptor is the stabilization of cytoplasmic beta-catenin through inhibition of the bea-catenin degradation complex. Beta-catenin is then free to enter the nucleus and activate Wnt-regulated genes through its interaction with TCF (T-cell factor) family transcription factors and concomitant recruitment of coactivators. Planar cell polarity (PCP) signaling leads to the activation of the small GTPases RHOA (RAS homologue gene-family member A) and RAC1, which activate the stress kinase JNK (Jun N-terminal kinase) and ROCK (RHO-associated coiled-coil-containing protein kinase 1) and leads to remodelling of the cytoskeleton and changes in cell adhesion and motility. WNT-Ca2+ signalling is mediated through G proteins and phospholipases and leads to transient increases in cytoplasmic free calcium that subsequently activate the kinase PKC (protein kinase C) and CAMKII (calcium calmodulin mediated kinase II) and the phosphatase calcineurin.

## Interactions and regulation (reference wiring, genes placed by orthology)
Key: -> activation, -| inhibition, => induced expression, =| repressed expression, --- binding, -+- dissociation, ..> indirect effect, -/- lost interaction, ... state change.
RSPO1 group (RSPO1, RSPO2, RSPO3, RSPO4) is linked to LGR4/LGR5/LGR6 (relation type not given)
RSPO1 group -| RNF43; ZNRF3
ZNRF3 -| FZD2 group (FZD2, FZD3, FZD4, FZD5, FZD6, FZD1, FZD7, FZD10, FZD9)
FZD2 group ..> DVL1/DVL3
DVL1/DVL3 -| GSK3B
DVL1/DVL3 --- CSNK2A1/CSNK2A2
GSK3B -| CTNNB1 (phosphorylation)
CTNNB1 -> TCF7 group (TCF7, TCF7L1, TCF7L2, LEF1)
TCF7 group => JUN; CCND1/CCND2/CCND3; PPARD; MMP7
RNF43 -| FZD2 group
CER1 -| WNT2 group (WNT2, WNT2B, WNT3, WNT3A, WNT4, WNT5A, WNT5B, WNT6, WNT7B, WNT8A, WNT8B, WNT9B, WNT9A, WNT10A, WNT11, WNT16, WNT1, 103614056 [WNT4], 103623312 [WNT11])
WNT2 group -> FZD2 group; LRP6/LRP5
LRP6/LRP5 --- FZD2 group
NOTUM -| WNT2 group
SERPINF1 -| LRP6/LRP5
SFRP1 group (SFRP1, SFRP2, FRZB, SFRP5) -| WNT2 group; FZD2 group
PRKACB --- PSEN1
PRKACB -| GSK3B
PRKACB phosphorylates CTNNB1
PSEN1 -> CTNNB1
CSNK1A1 --- AXIN1/AXIN2; CTNNB1
AXIN1/AXIN2 --- 103618091 [CSNK1E]; DVL1/DVL3; GSK3B; APC; CTNNB1
APC --- CTNNB1; DVL1/DVL3
LZTS2 -| CTNNB1
MAP3K7 phosphorylates NLK
NLK -| TCF7 group (phosphorylation)
SIRT1 -| CTNNB1
RUVBL1 --- TCF7 group; CTNNB1
SMAD4/103619457 [SMAD4] -> TCF7 group
EP300/CREBBP --- TCF7 group
WIF1 -| WNT2 group
DKK2 -| LRP6/LRP5
SOST -| LRP6/LRP5
BAMBI -> LRP6/LRP5; FZD2 group (binding/association)
BAMBI -> DVL1/DVL3
APCDD1/APCDD1L -| WNT2 group; LRP6/LRP5
NKD1 -> DVL1/DVL3
NKD1 -| DVL1/DVL3
DVL1/DVL3 ..> RAC1/RAC2/RAC3
DVL1/DVL3 --- VANGL2/VANGL1; PRICKLE1/PRICKLE2
PRICKLE1/PRICKLE2 --- VANGL2/VANGL1
RAC1/RAC2/RAC3 -> MAPK9/MAPK10/MAPK8
SENP2 -| DVL1/DVL3
APC --- SKP1
SKP1 --- TBL1X/TBL1XR1
TBL1X/TBL1XR1 --- APC
TBL1X/TBL1XR1 ubiquitinates CTNNB1
SIAH1 --- CACYBP; CTNNB1
CACYBP --- SKP1
FBXW11/BTRC ubiquitinates CTNNB1
FBXW11/BTRC --- SKP1
SKP1 --- CUL1
CUL1 --- RBX1
CTNNBIP1 -| CTNNB1
CTBP2/CTBP1/103611508 [CTBP] -| TCF7 group
TLE3 group (TLE3, 103619863 [GRO], 103621813 [GRO], 103622124 [GRO], 103622161 [GRO]) -| TCF7 group
CTNND2 -| TCF7 group
RHOA ..> MAPK9/MAPK10/MAPK8
RHOA -+- DAAM1/DAAM2
RHOA -> ROCK2
DAAM1/DAAM2 --- DVL1/DVL3
WNT11/103623312 [WNT11] -> FZD2 group
FZD2 group --- 103622915 [GPC4]; ROR1/ROR2; RYK
INVS --- DVL1/DVL3
WNT5A/WNT5B -> FZD2 group
FZD2 group ..> PLCB4 group (PLCB4, PLCB1, PLCB2, 103624416 [PLCB])
PLCB4 group is linked to CAMK2A group (CAMK2A, CAMK2D, CAMK2B, CAMK2G), PPP3CC group (PPP3CC, PPP3CA, PPP3CB, PPP3R1) and PRKCA via Calcium cation

## Genes
WNT1 (103611915): proto-oncogene Wnt-1 [K03209]
WNT2 (103614854): protein Wnt-2 [K00182]
WNT2B (103620357): protein Wnt-2b [K00182]
WNT3 (103622673): proto-oncogene Wnt-3 [K00312]
WNT3A (103623918): LOW QUALITY PROTEIN: protein Wnt-3a [K00312]
103614056: protein Wnt-4-like [K00408]
WNT4 (103616186): protein Wnt-4 isoform X1 [K00408]
WNT5A (103614398): protein Wnt-5a [K00444]
WNT5B (103624690): LOW QUALITY PROTEIN: protein Wnt-5b [K00444]
WNT6 (103625542): protein Wnt-6 [K00445]
WNT7B (103613086): protein Wnt-7b isoform X1 [K00572]
WNT8A (103614663): protein Wnt-8a [K00714]
WNT8B (103624472): protein Wnt-8b [K00714]
WNT9B (103622698): protein Wnt-9b [K01064]
WNT9A (103623917): protein Wnt-9a [K01064]
WNT10A (103611322): protein Wnt-10a [K01357]
WNT11 (103613830): protein Wnt-11 isoform X1 [K01384]
103623312: protein Wnt-11b-like [K01384]
WNT16 (103622098): protein Wnt-16 [K01558]
CER1 (103614609): cerberus [K01645]
NOTUM (103613126): palmitoleoyl-protein carboxylesterase NOTUM isoform X2 [K19882; EC 3.1.1.98]
WIF1 (103614804): wnt inhibitory factor 1 [K01691]
SOST (103622199): sclerostin [K16834]
DKK2 (103617325): dickkopf-related protein 2 [K02165]
SERPINF1 (103621506): pigment epithelium-derived factor [K19614]
SFRP1 (103615420): secreted frizzled-related protein 1 [K02166]
SFRP2 (103617426): secreted frizzled-related protein 2 [K02176]
FRZB (103624290): secreted frizzled-related protein 3 [K25481]
SFRP5 (103624640): secreted frizzled-related protein 5 [K02222]
RSPO1 (103616873): R-spondin-1 isoform X1 [K19471]
RSPO2 (103614372): LOW QUALITY PROTEIN: R-spondin-2 [K23097]
RSPO3 (103619304): R-spondin-3 [K23098]
RSPO4 (103616151): R-spondin-4 [K23099]
LGR4 (103624796): leucine-rich repeat-containing G-protein coupled receptor 4 isoform X1 [K04309]
LGR5 (103614823): leucine-rich repeat-containing G-protein coupled receptor 5 [K04308]
LGR6 (103619498): LOW QUALITY PROTEIN: leucine-rich repeat-containing G-protein coupled receptor 6 [K08399]
RNF43 (103618351): E3 ubiquitin-protein ligase RNF43 [K15694; EC 2.3.2.27]
ZNRF3 (103615962): LOW QUALITY PROTEIN: E3 ubiquitin-protein ligase ZNRF3 [K16273; EC 2.3.2.27]
FZD1 (103612347): frizzled-1 [K02432]
FZD7 (103612622): frizzled-7 [K02432]
FZD2 (103622681): frizzled-2 [K02235]
FZD3 (103613285): frizzled-3 isoform X1 [K02329]
FZD4 (103616712): frizzled-4 [K02354]
FZD5 (103616605): frizzled-5 [K02375]
FZD6 (103612948): frizzled-6 [K02376]
FZD10 (103616000): frizzled-10 [K02842]
FZD9 (103618341): frizzled-9 [K02842]
LRP6 (103613098): low-density lipoprotein receptor-related protein 6 [K03068]
LRP5 (103620701): low-density lipoprotein receptor-related protein 5 isoform X2 [K03068]
BAMBI (103620626): BMP and activin membrane-bound inhibitor homolog [K10162]
APCDD1 (103612446): protein APCDD1 [K25812]
APCDD1L (103618019): protein APCDD1-like [K25812]
103618091: casein kinase I [K08960; EC 2.7.11.1]
CCDC88C (103612215): protein Daple [K25811]
DVL1 (103622310): segment polarity protein dishevelled homolog DVL-1 [K02353]
DVL3 (103625128): segment polarity protein dishevelled homolog DVL-3 isoform X2 [K02353]
CSNK2A1 (103616111): casein kinase II subunit alpha [K03097; EC 2.7.11.1]
CSNK2A2 (103620240): casein kinase II subunit alpha' [K03097; EC 2.7.11.1]
NKD1 (103620314): protein naked cuticle homolog 1 [K03213]
SENP2 (103612399): sentrin-specific protease 2 isoform X1 [K03345; EC 3.4.22.68]
GSK3B (103614017): glycogen synthase kinase-3 beta [K03083; EC 2.7.11.26]
CTNNB1 (103615789): catenin beta-1 isoform X1 [K02105]
AXIN1 (103620477): axin-1 [K02157]
AXIN2 (103620086): axin-2 [K04385]
APC (103611219): LOW QUALITY PROTEIN: adenomatous polyposis coli protein [K02085]
CSNK1A1 (103611480): casein kinase I isoform X4 [K08957; EC 2.7.11.1]
TCF7 (103614692): transcription factor 7 [K02620]
TCF7L1 (103620244): LOW QUALITY PROTEIN: transcription factor 7-like 1 [K04490]
TCF7L2 (103616275): transcription factor 7-like 2 isoform X3 [K04491]
LEF1 (103617392): lymphoid enhancer-binding factor 1 isoform X1 [K04492]
LZTS2 (103624660): leucine zipper putative tumor suppressor 2 [K26471]
CTNNBIP1 (103622240): beta-catenin-interacting protein 1 [K04493]
CBY1 (103618094): protein chibby homolog 1 [K23402]
103611217: LOW QUALITY PROTEIN: colorectal mutant cancer protein [K26734]
SIRT1 (103623727): NAD-dependent protein deacetylase sirtuin-1 [K11411; EC 2.3.1.286]
103611508: C-terminal-binding protein 2 [K04496; EC 1.1.1.428]
CTBP2 (103615312): C-terminal-binding protein 2 isoform X1 [K04496; EC 1.1.1.428]
CTBP1 (103625645): C-terminal-binding protein 1 isoform X2 [K04496; EC 1.1.1.428]
TLE3 (103619786): LOW QUALITY PROTEIN: transducin-like enhancer protein 3 [K04497]
103619863: transducin-like enhancer protein 1 [K04497]
103621813: transducin-like enhancer protein 4 [K04497]
103622124: transducin-like enhancer protein 1 isoform X1 [K04497]
103622161: protein groucho-like [K04497]
CTNND2 (103618758): catenin delta-2 [K23491]
EP300 (103618244): LOW QUALITY PROTEIN: histone acetyltransferase p300 [K04498; EC 2.3.1.48]
CREBBP (103620491): CREB-binding protein [K04498; EC 2.3.1.48]
RUVBL1 (103614417): ruvB-like 1 [K04499; EC 5.6.2.4]
SMAD4 (103615654): mothers against decapentaplegic homolog 4 [K04501]
103619457: mothers against decapentaplegic homolog 4 [K04501]
SMAD3 (103618994): mothers against decapentaplegic homolog 3 isoform X1 [K23605]
MAP3K7 (103621450): mitogen-activated protein kinase kinase kinase 7 isoform X1 [K04427; EC 2.7.11.25]
NLK (103613308): serine/threonine-protein kinase NLK [K04468; EC 2.7.11.24]
JUN (103615058): transcription factor AP-1 [K04448]
CCND1 (103614709): G1/S-specific cyclin-D1 [K04503]
CCND2 (103623342): G1/S-specific cyclin-D2 isoform X1 [K10151]
CCND3 (103625312): G1/S-specific cyclin-D3 isoform X1 [K10152]
CCN4 (103619015): WNT1-inducible-signaling pathway protein 1 isoform X2 [K22471]
PPARD (103625292): peroxisome proliferator-activated receptor delta isoform X1 [K04504]
MMP7 (103617960): matrilysin [K01397; EC 3.4.24.23]
PSEN1 (103620786): presenilin-1 isoform X1 [K04505; EC 3.4.23.-]
PRKACB (103612625): cAMP-dependent protein kinase catalytic subunit beta isoform X1 [K04345; EC 2.7.11.11]
SIAH1 (103620199): E3 ubiquitin-protein ligase SIAH1 isoform X1 [K04506; EC 2.3.2.27]
CACYBP (103617780): calcyclin-binding protein [K04507]
SKP1 (103614681): S-phase kinase-associated protein 1 [K03094]
TBL1X (103617575): LOW QUALITY PROTEIN: F-box-like/WD repeat-containing protein TBL1X [K04508]
TBL1XR1 (103625094): F-box-like/WD repeat-containing protein TBL1XR1 isoform X1 [K04508]
FBXW11 (103618361): F-box/WD repeat-containing protein 11 isoform X2 [K03362]
BTRC (103624550): F-box/WD repeat-containing protein 1A isoform X1 [K03362]
CUL1 (103615760): cullin-1 isoform X2 [K03347]
RBX1 (103618243): E3 ubiquitin-protein ligase RBX1 [K03868; EC 2.3.2.32]
103622915: glypican-4 isoform X3 [K08110]
ROR1 (103621704): inactive tyrosine-protein kinase transmembrane receptor ROR1 isoform X1 [K05122; EC 2.7.10.1]
ROR2 (103621367): tyrosine-protein kinase transmembrane receptor ROR2 [K05123; EC 2.7.10.1]
RYK (103612397): tyrosine-protein kinase RYK isoform X1 [K05128; EC 2.7.10.1]
VANGL2 (103613515): vang-like protein 2 [K04510]
VANGL1 (103613888): vang-like protein 1 isoform X1 [K04510]
PRICKLE1 (103614785): prickle-like protein 1 [K04511]
PRICKLE2 (103624353): prickle-like protein 2 isoform X1 [K04511]
INVS (103623571): inversin isoform X1 [K19626]
DAAM1 (103618828): disheveled-associated activator of morphogenesis 1 isoform X2 [K04512]
DAAM2 (103621084): disheveled-associated activator of morphogenesis 2 isoform X1 [K04512]
RHOA (103614289): transforming protein RhoA [K04513]
ROCK2 (103622782): rho-associated protein kinase 2 isoform X1 [K17388; EC 2.7.11.39]
RAC1 (103615449): ras-related C3 botulinum toxin substrate 1 [K04392]
RAC2 (103618070): ras-related C3 botulinum toxin substrate 2 isoform X2 [K07860]
RAC3 (103613088): ras-related C3 botulinum toxin substrate 3 isoform X1 [K07861]
MAPK9 (103611388): mitogen-activated protein kinase 9 isoform X2 [K04440; EC 2.7.11.24]
MAPK10 (103622357): mitogen-activated protein kinase 10 isoform X4 [K04440; EC 2.7.11.24]
MAPK8 (103624489): mitogen-activated protein kinase 8 isoform X2 [K04440; EC 2.7.11.24]
PLCB4 (103622983): 1-phosphatidylinositol 4,5-bisphosphate phosphodiesterase beta-4 isoform X1 [K05858; EC 3.1.4.11]
PLCB1 (103623017): 1-phosphatidylinositol 4,5-bisphosphate phosphodiesterase beta-1 isoform X1 [K05858; EC 3.1.4.11]
103624416: 1-phosphatidylinositol 4,5-bisphosphate phosphodiesterase beta-3-like [K05858; EC 3.1.4.11]
PLCB2 (103624745): 1-phosphatidylinositol 4,5-bisphosphate phosphodiesterase beta-2 isoform X1 [K05858; EC 3.1.4.11]
CAMK2A (103611405): calcium/calmodulin-dependent protein kinase type II subunit alpha isoform X1 [K04515; EC 2.7.11.17]
CAMK2D (103619207): calcium/calmodulin-dependent protein kinase type II subunit delta isoform X1 [K04515; EC 2.7.11.17]
CAMK2B (103620297): calcium/calmodulin-dependent protein kinase type II subunit beta [K04515; EC 2.7.11.17]
CAMK2G (103624446): calcium/calmodulin-dependent protein kinase type II subunit gamma [K04515; EC 2.7.11.17]
PPP3CC (103615008): LOW QUALITY PROTEIN: serine/threonine-protein phosphatase 2B catalytic subunit gamma isoform [K04348; EC 3.1.3.16]
PPP3CA (103617377): serine/threonine-protein phosphatase 2B catalytic subunit alpha isoform isoform X1 [K04348; EC 3.1.3.16]
PPP3CB (103624456): serine/threonine-protein phosphatase 2B catalytic subunit beta isoform isoform X6 [K04348; EC 3.1.3.16]
PPP3R1 (103617190): calcineurin subunit [K06268]
PRKCA (103620084): protein kinase [K02677; EC 2.7.11.13]

## Compounds on the reference map, across all species
Calcium cation

## Related pathways
MAPK signaling pathway; Cell cycle; p53 signaling pathway; Ubiquitin mediated proteolysis; TGF-beta signaling pathway; Focal adhesion; Adherens junction
